Organism: Paracoccidioides brasiliensis. Proteins placed by automatic annotation (unreviewed entries).

Sub-pathway: 4-aminobenzoate from chorismate
Step 1 of 2: aminodeoxychorismate synthase (EC 2.6.1.85). Genes: PADG_06285 (C1GG48)
  chorismate + L-glutamine = 4-amino-4-deoxychorismate + L-glutamate [RHEA:11672]

Sub-pathway: 7,8-dihydrofolate from 2-amino-4-hydroxy-6-hydroxymethyl-7,8-dihydropteridine diphosphate and 4-aminobenzoate
Step 1 of 2: dihydropteroate synthase (EC 2.5.1.15); 2-amino-4-hydroxy-6-hydroxymethyldihydropteridine diphosphokinase (EC 2.7.6.3); dihydroneopterin aldolase (EC 4.1.2.25). Genes: PADG_00443 (C1G0Q3)
  (7,8-dihydropterin-6-yl)methyl diphosphate + 4-aminobenzoate = 7,8-dihydropteroate + diphosphate [RHEA:19949]
  6-hydroxymethyl-7,8-dihydropterin + ATP = (7,8-dihydropterin-6-yl)methyl diphosphate + AMP + H(+) [RHEA:11412]
  7,8-dihydroneopterin = 6-hydroxymethyl-7,8-dihydropterin + glycolaldehyde [RHEA:10540]

Not placed at a step:
Other members. Genes: PADG_08674 (C1GN30)

Pathway: tetrahydrofolate biosynthesis (cofactor biosynthesis) in Paracoccidioides brasiliensis.
